Organism: Marchantia polymorpha
Source: MapMan bin assignment (PLAZA 5.0)

Genes assigned to this bin (1):
- Mapoly0020s0150

MapMan bin: Protein biosynthesis > ribosome biogenesis > large ribosomal subunit (LSU) > LSU proteome > component RPL27
Identifier: 17.1.2.1.27
Parent bin: Protein biosynthesis > ribosome biogenesis > large ribosomal subunit (LSU) > LSU proteome
